# ABC transporters - Mucilaginibacter celer
KEGG pathway muh02010
Organism: Mucilaginibacter celer (Prokaryotes > Bacteria > Bacteroidota > Mucilaginibacter)
Genes are placed on KEGG's reference pathway by orthology. The organism may not use every step.
Class: Environmental Information Processing > Membrane transport

The ATP-binding cassette (ABC) transporters form one of the largest known protein families, and are widespread in bacteria, archaea, and eukaryotes. They couple ATP hydrolysis to active transport of a wide variety of substrates such as ions, sugars, lipids, sterols, peptides, proteins, and drugs. The structure of a prokaryotic ABC transporter usually consists of three components; typically two integral membrane proteins each having six transmembrane segments, two peripheral proteins that bind and hydrolyze ATP, and a periplasmic (or lipoprotein) substrate-binding protein. Many of the genes for the three components form operons as in fact observed in many bacterial and archaeal genomes. On the other hand, in a typical eukaryotic ABC transporter, the membrane spanning protein and the ATP-binding protein are fused, forming a multi-domain protein with the membrane-spanning domain (MSD) and the nucleotide-binding domain (NBD).

Interactions and regulation (reference wiring, genes placed by orthology):
* Key: -> activation, -| inhibition, => induced expression, =| repressed expression, --- binding, -+- dissociation, ..> indirect effect, -/- lost interaction, ... state change.
* Orthophosphoric monoester is linked to the complex of HYN43_003805 [phnC] + phnE + phnD (relation type not given)
* Lipopolysaccharide is linked to the complex of HYN43_018825 [wzt] + HYN43_018820 [wzm] (relation type not given)
* Spermidine/Putrescine is linked to HYN43_019270 [potA] (relation type not given)
* Molybdate is linked to the complex of HYN43_012535 [modF] + HYN43_023965 [modC] + modB + modA (relation type not given)
* Lipoprotein is linked to the complex of HYN43_015680 [lolD] + HYN43_024705 [lolC_E_F]/HYN43_017480 [lolC_E_F] (relation type not given)
* Lipopolysaccharide is linked to the complex of lptB/HYN43_015725 [lptB] + HYN43_005040 [lptG] + HYN43_022040 [lptF] (relation type not given)
* Heme is linked to the complex of HYN43_013990 [ccmB] + HYN43_013965 [ccmC] (relation type not given)
* Betaine/Choline/L-Proline is linked to the complex of HYN43_022890 [opuA] + HYN43_022895 [opuC] (relation type not given)
* Phospholipid is linked to the complex of HYN43_001710 [mlaF]/HYN43_027980 [mlaF]/HYN43_024015 [mlaF] + HYN43_001715 [mlaE]/HYN43_027985 [mlaE]/HYN43_024020 [mlaE] + HYN43_001705 [mlaD]/HYN43_010730 [mlaD]/HYN43_024010 [mlaD] (relation type not given)

Genes:
* modA (HYN43_023975): molybdate ABC transporter substrate-binding protein [K02020]
* modB (HYN43_023970): molybdate ABC transporter permease subunit [K02018]
* HYN43_023965: ATP-binding cassette domain-containing protein [K02017; EC 7.3.2.5]
* HYN43_012535: ATP-binding cassette domain-containing protein [K05776]
* HYN43_019270: ATP-binding cassette domain-containing protein [K11072; EC 7.6.2.11]
* HYN43_022895: ABC transporter permease subunit [K05845]
* HYN43_022890: ATP-binding cassette domain-containing protein [K05847; EC 7.6.2.9]
* HYN43_001705: MCE family protein [K02067]
* HYN43_010730: MCE family protein [K02067]
* HYN43_024010: MCE family protein [K02067]
* HYN43_001715: ABC transporter permease [K02066]
* HYN43_027985: ABC transporter permease [K02066]
* HYN43_024020: ABC transporter permease [K02066]
* HYN43_001710: ATP-binding cassette domain-containing protein [K02065]
* HYN43_027980: ATP-binding cassette domain-containing protein [K02065]
* HYN43_024015: ATP-binding cassette domain-containing protein [K02065]
* phnD (HYN43_003790): phosphate/phosphite/phosphonate ABC transporter substrate-binding protein [K02044]
* phnD (HYN43_003795): phosphate/phosphite/phosphonate ABC transporter substrate-binding protein [K02044]
* phnD (HYN43_003800): phosphate/phosphite/phosphonate ABC transporter substrate-binding protein [K02044]
* phnE (HYN43_003810): phosphonate ABC transporter, permease protein PhnE [K02042]
* phnE (HYN43_003815): phosphonate ABC transporter, permease protein PhnE [K02042]
* HYN43_003805: ATP-binding cassette domain-containing protein [K02041; EC 7.3.2.2]
* HYN43_018820: ABC transporter permease [K09690]
* HYN43_018825: ATP-binding cassette domain-containing protein [K09691; EC 7.5.2.14]
* HYN43_020555: ABC transporter permease [K20461]
* HYN43_020560: ATP-binding cassette domain-containing protein [K20459]
* HYN43_024705: FtsX-like permease family protein [K09808]
* HYN43_017480: FtsX-like permease family protein [K09808]
* HYN43_015680: ATP-binding cassette domain-containing protein [K09810; EC 7.6.2.-]
* HYN43_013965: ABC transporter permease [K02195]
* HYN43_013990: ABC transporter permease [K02194]
* HYN43_022040: LptF/LptG family permease [K07091]
* HYN43_005040: LptF/LptG family permease [K11720]
* lptB (HYN43_029745): LPS export ABC transporter ATP-binding protein [K06861; EC 7.5.2.5]
* HYN43_015725: ATP-binding cassette domain-containing protein [K06861; EC 7.5.2.5]
* HYN43_027035: FtsX-like permease family protein [K09811]
* HYN43_013830: ATP-binding cassette domain-containing protein [K09812]
* HYN43_000075: ATP-binding cassette domain-containing protein [K11085; EC 7.5.2.6]
* HYN43_017285: ATP-binding cassette domain-containing protein [K18889]
* HYN43_027025: ATP-binding cassette domain-containing protein [K18890]
* HYN43_021005: ATP-binding cassette domain-containing protein [K20344]
* HYN43_008360: hypothetical protein [K20344]
* HYN43_008860: ATP-binding cassette domain-containing protein [K16012]
* cydD (HYN43_008855): thiol reductant ABC exporter subunit CydD [K16013]
